Organism: Marchantia polymorpha
Source: MapMan bin assignment (PLAZA 5.0)

Subunit alpha (1):
Mapoly0111s0054

Subunit beta (1):
Mapoly0005s0186

MapMan bin: Cellular respiration > tricarboxylic acid cycle > succinyl-CoA ligase heterodimer
Identifier: 2.3.5
Parent bin: Cellular respiration > tricarboxylic acid cycle
Child terms with annotated genes: Cellular respiration > tricarboxylic acid cycle > succinyl-CoA ligase heterodimer > subunit alpha (1); Cellular respiration > tricarboxylic acid cycle > succinyl-CoA ligase heterodimer > subunit beta (1)
